Organism: Rubripirellula lacrimiformis K22.7, genome GCF_007741535.1 (Planctomycetota); 7 of 7 orthologous groups of one pathway present.

- NqrA, Na+-transporting NADH:ubiquinone oxidoreductase, subunit NqrA (COG1726; EC 7.2.1.1): K227x_RS09300 (WP_145169259.1, 448 aa)
- NqrB, Na+-transporting NADH:ubiquinone oxidoreductase, subunit NqrB (COG1805; EC 7.2.1.1): K227x_RS09295 (WP_145169258.1, 429 aa)
- NqrC, Na+-transporting NADH:ubiquinone oxidoreductase, subunit NqrC (COG2869; EC 7.2.1.1): K227x_RS09290 (WP_145169257.1, 300 aa)
- NqrD, Na+-transporting NADH:ubiquinone oxidoreductase, subunit NqrD (COG1347; EC 7.2.1.1): K227x_RS09285 (WP_145169256.1, 207 aa)
- NqrE, Na+-transporting NADH:ubiquinone oxidoreductase, subunit NqrE (COG2209; EC 7.2.1.1): K227x_RS09280 (WP_145169255.1, 212 aa)
- NqrF, Na+-transporting NADH:ubiquinone oxidoreductase, subunit NqrF (COG2871; EC 7.2.1.1): K227x_RS05500 (WP_145168599.1, 120 aa), K227x_RS09275 (WP_145169254.1, 405 aa)
- NqrM, Na+-NQR maturation protein NqrM (COG2991): K227x_RS09270 (WP_246146690.1, 438 aa)

Pathway or system: Na+-translocating NADH dehydrogenase.
